A KEGG organism pathway
Organism: Sulfurimonas sediminis (Prokaryotes > Bacteria > Campylobacterota > Sulfurimonas)
The steps and any description are KEGG's general ones. This genome's genes are matched to them by orthology.

[Genes]
* FJR45_07530: phospholipase

This pathway is alpha-Linolenic acid metabolism - Sulfurimonas sediminis.
KEGG pathway ssei00592
Class: Metabolism > Lipid metabolism
